Organism: Pseudogulbenkiania subflava DSM 22618. Proteins placed by automatic annotation (unreviewed entries).

Member: glycerol-3-phosphate dehydrogenase [NAD(P)(+)] (EC 1.1.1.94); glycerol-3-phosphate dehydrogenase (NAD(+)) (EC 1.1.1.8). Genes: gpsA (SAMN02745746_01760, A0A1Y6BPV5)
  sn-glycerol 3-phosphate + NAD(+) = dihydroxyacetone phosphate + NADH + H(+) [RHEA:11092]
  sn-glycerol 3-phosphate + NADP(+) = dihydroxyacetone phosphate + NADPH + H(+) [RHEA:11096]

Pathway: glycerophospholipid metabolism (membrane lipid metabolism) in Pseudogulbenkiania subflava DSM 22618.
